Pathway: Taurine and hypotaurine metabolism - Mannheimia sp. USDA-ARS-USMARC-1261
KEGG pathway mvr00430
Organism: Mannheimia sp. USDA-ARS-USMARC-1261 (Prokaryotes > Bacteria > other Gammaproteobacteria > Mannheimia)
Projected from a reference pathway through KEGG orthologs, so not all of it need apply to this organism.
Class: Metabolism > Metabolism of other amino acids

Phosphate acetyltransferase-acetate kinase pathway, acetyl-CoA => acetate (module M00579, complete in this genome):
1) Acetyl-CoA <=> Acetyl phosphate. Acetyl-CoA + Orthophosphate <=> CoA + Acetyl phosphate (R00230, EC 2.3.1.8). Catalysed by phosphate acetyltransferase: X781_12230.
2) Acetyl phosphate <=> Acetate. ATP + Acetate <=> ADP + Acetyl phosphate (R00315, EC 2.7.2.1). Catalysed by acetate kinase: X781_12220.

Modules complete in this genome:
* Phosphate acetyltransferase-acetate kinase pathway, acetyl-CoA => acetate (M00579)
